Organism: Punica granatum
Source: MapMan bin assignment (PLAZA 5.0)

Genes assigned to this bin (1):
- PGR142G4023

MapMan bin: Vesicle trafficking > post-Golgi trafficking > target membrane fusion > regulation > regulatory protein (alpha-SNAP/SEC17)
Identifier: 22.3.5.2.5
Parent bin: Vesicle trafficking > post-Golgi trafficking > target membrane fusion > regulation
